Pentose phosphate pathway in Faunimonas pinastri

Class: Carbohydrate degradation. Proteins placed by automatic annotation (unreviewed entries).

Sub-pathway: D-ribose 5-phosphate from D-ribulose 5-phosphate (non-oxidative stage)
Step 1 of 1: ribose-5-phosphate isomerase (EC 5.3.1.6). Genes: rpiA (SAMN05216548_11910, A0A1H9P907)
  aldehydo-D-ribose 5-phosphate = D-ribulose 5-phosphate [RHEA:14657]

Sub-pathway: D-glyceraldehyde 3-phosphate and beta-D-fructose 6-phosphate from D-ribose 5-phosphate and D-xylulose 5-phosphate (non-oxidative stage)
Step 2 of 3: transaldolase (EC 2.2.1.2). Genes: tal (SAMN05216548_102264, A0A1H9CXE0)
  D-sedoheptulose 7-phosphate + D-glyceraldehyde 3-phosphate = D-erythrose 4-phosphate + beta-D-fructose 6-phosphate [RHEA:17053]

Sub-pathway: D-ribulose 5-phosphate from D-glucose 6-phosphate (oxidative stage)
Step 1 of 3: glucose-6-phosphate dehydrogenase (NADP(+)) (EC 1.1.1.49); glucose-6-phosphate dehydrogenase [NAD(P)(+)] (EC 1.1.1.363). Genes: zwf (SAMN05216548_11258, A0A1H9LXG3)
  D-glucose 6-phosphate + NADP(+) = 6-phospho-D-glucono-1,5-lactone + NADPH + H(+) [RHEA:15841]
